Organism: Arenimonas metalli CF5-1. Proteins placed by automatic annotation (unreviewed entries).

Sub-pathway: L-alanine and anthranilate from L-kynurenine
Step 1 of 1: kynureninase (EC 3.7.1.3). Genes: kynU (N787_00835, A0A091B5U3)
  3-hydroxy-L-kynurenine + H2O = 3-hydroxyanthranilate + L-alanine + H(+) [RHEA:25143]
  L-kynurenine + H2O = anthranilate + L-alanine + H(+) [RHEA:16813]

Pathway: L-kynurenine degradation (amino-acid degradation) in Arenimonas metalli CF5-1.
